Lipid A biosynthesis in Aulosira laxa NIES-50

Genome GCA_002368055.1 (Cyanobacteriota); 4 of 9 orthologous groups present.

- LpxA, Acyl-[acyl carrier protein]--UDP-N-acetylglucosamine O-acyltransferase (COG1043; EC 2.3.1.129): NIES50_36000 (BAZ75020.1, 272 aa)
  a (3R)-hydroxyacyl-[ACP] + UDP-N-acetyl-alpha-D-glucosamine = a UDP-3-O-[(3R)-3-hydroxyacyl]-N-acetyl-alpha-D-glucosamine + holo-[ACP]
- LpxC, UDP-3-O-acyl-N-acetylglucosamine deacetylase (COG0774; EC 3.5.1.108): NIES50_36020 (BAZ75022.1, 283 aa)
  a UDP-3-O-[(3R)-3-hydroxyacyl]-N-acetyl-alpha-D-glucosamine + H2O = a UDP-3-O-[(3R)-3-hydroxyacyl]-alpha-D-glucosamine + acetate
- LpxD, UDP-3-O-[3-hydroxymyristoyl] glucosamine N-acyltransferase (COG1044; EC 2.3.1.191): NIES50_03970 (BAZ71850.1, 343 aa), NIES50_04450 (BAZ71896.1, 300 aa)
  a UDP-3-O-[(3R)-3-hydroxyacyl]-alpha-D-glucosamine + a (3R)-hydroxyacyl-[ACP] = a UDP-2-N,3-O-bis[(3R)-3-hydroxyacyl]-alpha-D-glucosamine + holo-[ACP] + H(+)
- LpxB, Lipid A disaccharide synthetase (COG0763; EC 2.4.1.182): NIES50_35990 (BAZ75019.1, 384 aa), NIES50_52220 (BAZ76624.1, 418 aa)
  a lipid X + a UDP-2-N,3-O-bis[(3R)-3-hydroxyacyl]-alpha-D-glucosamine = a lipid A disaccharide + UDP + H(+)
Not found in this genome: LpxK (COG1663), KdsA (COG2877), KdsB (COG1212), KdtA (COG1519), LpxP (COG1560)
